Isopentenyl diphosphate biosynthesis via DXP pathway in Ruania alkalisoli

Class: Isoprenoid biosynthesis. Proteins placed by automatic annotation (unreviewed entries).

Sub-pathway: isopentenyl diphosphate from 1-deoxy-D-xylulose 5-phosphate
Step 1 of 6: 1-deoxy-D-xylulose-5-phosphate reductoisomerase (EC 1.1.1.267). Genes: dxr (IM660_07545, A0A7M1SYN3)
  2-C-methyl-D-erythritol 4-phosphate + NADP(+) = 1-deoxy-D-xylulose 5-phosphate + NADPH + H(+) [RHEA:13717]
Step 2 of 6: 2-C-methyl-D-erythritol 4-phosphate cytidylyltransferase (EC 2.7.7.60). Genes: ispD (IM660_03745, A0A7M1SXR5)
  2-C-methyl-D-erythritol 4-phosphate + CTP + H(+) = 4-CDP-2-C-methyl-D-erythritol + diphosphate [RHEA:13429]
Step 3 of 6: 4-(cytidine 5'-diphospho)-2-C-methyl-D-erythritol kinase (EC 2.7.1.148). Genes: ispE (IM660_05055, A0A7M1SYE7)
  4-CDP-2-C-methyl-D-erythritol + ATP = 4-CDP-2-C-methyl-D-erythritol 2-phosphate + ADP + H(+) [RHEA:18437]
Step 4 of 6: 2-C-methyl-D-erythritol 2,4-cyclodiphosphate synthase (EC 4.6.1.12). Genes: ispF (IM660_03750, A0A7M1SWV1)
  4-CDP-2-C-methyl-D-erythritol 2-phosphate = 2-C-methyl-D-erythritol 2,4-cyclic diphosphate + CMP [RHEA:23864]
Step 5 of 6: (E)-4-hydroxy-3-methylbut-2-enyl-diphosphate synthase (flavodoxin) (EC 1.17.7.3). Genes: ispG (IM660_07555, A0A7M1SYK0)
  (2E)-4-hydroxy-3-methylbut-2-enyl diphosphate + oxidized [flavodoxin] + H2O + 2 H(+) = 2-C-methyl-D-erythritol 2,4-cyclic diphosphate + reduced [flavodoxin] [RHEA:43604]
Step 6 of 6: 4-hydroxy-3-methylbut-2-enyl diphosphate reductase (EC 1.17.7.4). Genes: ispH (IM660_14650, A0A7M1SQM8)
  isopentenyl diphosphate + 2 oxidized [2Fe-2S]-[ferredoxin] + H2O = (2E)-4-hydroxy-3-methylbut-2-enyl diphosphate + 2 reduced [2Fe-2S]-[ferredoxin] + 2 H(+) [RHEA:24488]
  dimethylallyl diphosphate + 2 oxidized [2Fe-2S]-[ferredoxin] + H2O = (2E)-4-hydroxy-3-methylbut-2-enyl diphosphate + 2 reduced [2Fe-2S]-[ferredoxin] + 2 H(+) [RHEA:24825]
